EMBL GEMs Gemella bergeriae ATCC 700627: Fatty Acid Metabolism
Organism: Gemella bergeriae ATCC 700627
3 reactions.
The model file names no subsystems; reactions are grouped by the subsystem or pathway that their identifiers have in BiGG, VMH, KEGG or MetaCyc, so a group may be only a fragment of its pathway.

- ATP + 9 CoA + 7 FAD + 8 H2O + 8 NAD+ + Octadecenoate (n-C18:1) -> 9 Acetyl-CoA + AMP + 7 FADH2 + 8 H+ + 8 NADH + Diphosphate in the cytosol. FAO10, no gene assigned.
- ATP + 9 CoA + 8 FAD + 8 H2O + 8 NAD+ + Octadecanoate (n-C18:0) -> 9 Acetyl-CoA + AMP + 8 FADH2 + 8 H+ + 8 NADH + Diphosphate in the cytosol. Fatty acid oxidation (octadecanoate), no gene assigned.
- 3 H+ + Malonyl-CoA + 2 NADPH + Octadecanoate (n-C18:0) -> CO2 + CoA + H2O + 2 NADP+ + Arachidic acid in the cytosol. FAS200, no gene assigned.